MapMan bin: External stimuli response > light > UV-A/blue light > PLP-mediated photoperception
Species: Utricularia gibba
Database: MapMan bin assignment (PLAZA 5.0)
Identifier: 26.1.2.4
Parent bin: External stimuli response > light > UV-A/blue light
Child terms with annotated genes: External stimuli response > light > UV-A/blue light > PLP-mediated photoperception > photoreceptor (PLP) (1)

External stimuli response > light > UV-A/blue light > PLP-mediated photoperception > photoreceptor (PLP) (1):
- unitig_8.g2946
